Organism: Athelia psychrophila. Proteins placed by automatic annotation (unreviewed entries).

Member: sphingolipid 4-desaturase (EC 1.14.19.17). Genes: FIBSPDRAFT_840588 (A0A165X0G0)
  an N-acylsphinganine + 2 Fe(II)-[cytochrome b5] + O2 + 2 H(+) = an N-acylsphing-4-enine + 2 Fe(III)-[cytochrome b5] + 2 H2O [RHEA:46544]
Other members. Genes: FIBSPDRAFT_934390 (A0A166FGZ1), FIBSPDRAFT_865547 (A0A166FH05), FIBSPDRAFT_827937 (A0A166IBI3), FIBSPDRAFT_814042 (A0A166U0D0), FIBSPDRAFT_813857 (A0A166UD55)

Pathway: sphingolipid metabolism (lipid metabolism) in Athelia psychrophila.
